RNA biosynthesis > RNA polymerase II-dependent transcription > transcription elongation > PAF1C transcription initiation and elongation complex > component VIP4/LEO1
Hordeum vulgare, MapMan bin assignment (PLAZA 5.0)

Identifier: 15.3.5.1.2
Parent bin: RNA biosynthesis > RNA polymerase II-dependent transcription > transcription elongation > PAF1C transcription initiation and elongation complex

Genes assigned to this bin (2):
- Horvu_MOREX_2H01G383400
- Horvu_MOREX_5H01G571400
